Adenosylcobalamin biosynthesis in Marihabitans asiaticum

Class: Cofactor biosynthesis. Proteins placed by automatic annotation (unreviewed entries).

Sub-pathway: cob(II)yrinate a,c-diamide from precorrin-2 (aerobic route)
Step 9 of 10: hydrogenobyrinic acid a,c-diamide synthase (glutamine-hydrolyzing) (EC 6.3.5.9). Genes: cobB (FB557_0227, A0A560WGS9)
  hydrogenobyrinate + 2 L-glutamine + 2 ATP + 2 H2O = hydrogenobyrinate a,c-diamide + 2 L-glutamate + 2 ADP + 2 phosphate + 2 H(+) [RHEA:12544]

Sub-pathway: adenosylcobalamin from cob(II)yrinate a,c-diamide
Step 2 of 7: corrinoid adenosyltransferase (EC 2.5.1.17). Genes: FB557_2518 (A0A560W8C1)
  2 cob(II)alamin + reduced [electron-transfer flavoprotein] + 2 ATP = 2 adenosylcob(III)alamin + 2 triphosphate + oxidized [electron-transfer flavoprotein] + 3 H(+) [RHEA:28671]
  2 cob(II)yrinate a,c diamide + reduced [electron-transfer flavoprotein] + 2 ATP = 2 adenosylcob(III)yrinate a,c-diamide + 2 triphosphate + oxidized [electron-transfer flavoprotein] + 3 H(+) [RHEA:11528]
Step 5 of 7: adenosylcobinamide-phosphate guanylyltransferase (EC 2.7.7.62); adenosylcobinamide kinase (EC 2.7.1.156). Genes: FB557_0219 (A0A560WG83)
  adenosylcob(III)inamide phosphate + GTP + H(+) = adenosylcob(III)inamide-GDP + diphosphate [RHEA:22712]
  adenosylcob(III)inamide + GTP = adenosylcob(III)inamide phosphate + GDP + H(+) [RHEA:15765]
  adenosylcob(III)inamide + ATP = adenosylcob(III)inamide phosphate + ADP + H(+) [RHEA:15769]
Step 7 of 7: adenosylcobinamide-GDP ribazoletransferase (EC 2.7.8.26). Genes: cobS (FB557_0225, A0A560WG74)
  alpha-ribazole + adenosylcob(III)inamide-GDP = adenosylcob(III)alamin + GMP + H(+) [RHEA:16049]
  alpha-ribazole 5'-phosphate + adenosylcob(III)inamide-GDP = adenosylcob(III)alamin 5'-phosphate + GMP + H(+) [RHEA:23560]

Not placed at a step:
Other members. Genes: cobD (FB557_0224, A0A560WG80), FB557_0231 (A0A560WG85), FB557_0233 (A0A560WG87), FB557_0230 (A0A560WGG2), FB557_0218 (A0A560WGK4), FB557_0232 (A0A560WGM6), cobQ (FB557_0217, A0A560WGS3)
